# Folate transport and metabolism - Sporosarcina ureilytica
KEGG pathway surl04981
Organism: Sporosarcina ureilytica (Prokaryotes > Bacteria > Bacilli > Sporosarcina)
The steps and any description are KEGG's general ones. This genome's genes are matched to them by orthology.
Class: Organismal Systems > Digestive system

## Genes
- BI350_10120: 5-formyltetrahydrofolate cyclo-ligase [K01934; EC 6.3.3.2]
- BI350_09170: dihydrofolate reductase [K00287; EC 1.5.1.3]
- BI350_15625: serine hydroxymethyltransferase [K00600; EC 2.1.2.1]
- BI350_09165: thymidylate synthase [K00560; EC 2.1.1.45]
